# Lysine degradation - Hyaena hyaena (striped hyena)
KEGG pathway hhv00310
Organism: Hyaena hyaena (striped hyena) (Eukaryotes > Animals > Mammals > Carnivora)
Derived from the reference map by orthology, which does not show that the pathway is active here.
Class: Metabolism > Amino acid metabolism

Lysine degradation, lysine => saccharopine => acetoacetyl-CoA (module M00032, complete in this genome):
1. L-Lysine => N6-(L-1,3-Dicarboxypropyl)-L-lysine. N6-(L-1,3-Dicarboxypropyl)-L-lysine + NADP+ + H2O <=> L-Lysine + 2-Oxoglutarate + NADPH + H+ (R00716, EC 1.5.1.8). Catalysed by alpha-aminoadipic semialdehyde synthase: AASS (120236729).
2. N6-(L-1,3-Dicarboxypropyl)-L-lysine <=> L-2-Aminoadipate 6-semialdehyde. N6-(L-1,3-Dicarboxypropyl)-L-lysine + NAD+ + H2O <=> L-Glutamate + L-2-Aminoadipate 6-semialdehyde + NADH + H+ (R02313, EC 1.5.1.9). Catalysed by alpha-aminoadipic semialdehyde synthase: AASS.
3. L-2-Aminoadipate 6-semialdehyde => L-2-Aminoadipate. L-2-Aminoadipate 6-semialdehyde + NAD+ + H2O <=> L-2-Aminoadipate + NADH + H+ (R03102, EC 1.2.1.31). Catalysed by aldehyde dehydrogenase family 7 member A1: ALDH7A1 (120234735). Alternatively: L-2-Aminoadipate 6-semialdehyde + NADP+ + H2O <=> L-2-Aminoadipate + NADPH + H+ (R03103, EC 1.2.1.31). Catalysed by aldehyde dehydrogenase family 7 member A1: ALDH7A1.
4. L-2-Aminoadipate <=> 2-Oxoadipate. L-2-Aminoadipate + 2-Oxoglutarate <=> 2-Oxoadipate + L-Glutamate (R01939, EC 2.6.1.39). Catalysed by kynurenine/2-aminoadipate aminotransferase: AADAT (120221686).
5. 2-Oxoadipate + Enzyme N6-(lipoyl)lysine => [Dihydrolipoyllysine-residue succinyltransferase] S-glutaryldihydrolipoyllysine. 2-Oxoadipate + Enzyme N6-(lipoyl)lysine <=> [Dihydrolipoyllysine-residue succinyltransferase] S-glutaryldihydrolipoyllysine + CO2 (R01940, EC 1.2.4.-). Catalysed by 2-oxoadipate dehydrogenase E1 component: DHTKD1 (120241093). Alternatively: 2-Oxoadipate + Thiamin diphosphate <=> 4-Carboxy-1-hydroxybutyryl-ThPP + CO2 (R13166, EC 1.2.4.-). Catalysed by 2-oxoadipate dehydrogenase E1 component: DHTKD1. Then: 4-Carboxy-1-hydroxybutyryl-ThPP + Enzyme N6-(lipoyl)lysine <=> [Dihydrolipoyllysine-residue succinyltransferase] S-glutaryldihydrolipoyllysine + Thiamin diphosphate (R13167, EC 1.2.4.-). Catalysed by 2-oxoadipate dehydrogenase E1 component: DHTKD1.
6. [Dihydrolipoyllysine-residue succinyltransferase] S-glutaryldihydrolipoyllysine => Glutaryl-CoA. Glutaryl-CoA + Enzyme N6-(dihydrolipoyl)lysine <=> CoA + [Dihydrolipoyllysine-residue succinyltransferase] S-glutaryldihydrolipoyllysine (R02571, EC 2.3.1.61). Catalysed by 2-oxoglutarate dehydrogenase E2 component (dihydrolipoamide succinyltransferase): DLST (120231941).
Alternative to steps 5-6: 2-Oxoadipate => Glutaryl-CoA. 2-Oxoadipate + CoA + NAD+ <=> Glutaryl-CoA + CO2 + NADH + H+ (R01933, EC 1.2.1.-). Catalysed by dihydrolipoyl dehydrogenase: DLD (120241859); 2-oxoglutarate dehydrogenase E2 component (dihydrolipoamide succinyltransferase): DLST; 2-oxoadipate dehydrogenase E1 component: DHTKD1.
7. New starting compound: Enzyme N6-(dihydrolipoyl)lysine => Enzyme N6-(lipoyl)lysine. Enzyme N6-(dihydrolipoyl)lysine + NAD+ <=> Enzyme N6-(lipoyl)lysine + NADH + H+ (R07618, EC 1.8.1.4). Catalysed by dihydrolipoyl dehydrogenase: DLD.
8. From the product of step 6: Glutaryl-CoA => Crotonoyl-CoA. Glutaryl-CoA + Electron-transferring flavoprotein <=> Crotonoyl-CoA + Reduced electron-transferring flavoprotein + CO2 (R02488, EC 1.3.8.6). Catalysed by glutaryl-CoA dehydrogenase: GCDH (120245284).
9. Crotonoyl-CoA => (S)-3-Hydroxybutanoyl-CoA. (S)-3-Hydroxybutanoyl-CoA <=> Crotonoyl-CoA + H2O (R03026, EC 4.2.1.17). Catalysed by enoyl-CoA hydratase: ECHS1 (120245384); enoyl-CoA hydratase / 3-hydroxyacyl-CoA dehydrogenase / 3,2-trans-enoyl-CoA isomerase: EHHADH (120238074); enoyl-CoA hydratase / long-chain 3-hydroxyacyl-CoA dehydrogenase: HADHA (120235789).
10. (S)-3-Hydroxybutanoyl-CoA <=> Acetoacetyl-CoA. (S)-3-Hydroxybutanoyl-CoA + NAD+ <=> Acetoacetyl-CoA + NADH + H+ (R01975, EC 1.1.1.35). Catalysed by 3-hydroxyacyl-CoA dehydrogenase: HADH (120236162); enoyl-CoA hydratase / 3-hydroxyacyl-CoA dehydrogenase / 3,2-trans-enoyl-CoA isomerase: EHHADH.

Further reactions:
Acetoacetyl-CoA => Acetyl-CoA. 2 Acetyl-CoA <=> CoA + Acetoacetyl-CoA (R00238, EC 2.3.1.9). Catalysed by acetyl-CoA C-acetyltransferase: ACAT2 (120223332), 120224562.
L-Pipecolate => (S)-2,3,4,5-Tetrahydropyridine-2-carboxylate. L-Pipecolate + Oxygen <=> (S)-2,3,4,5-Tetrahydropyridine-2-carboxylate + Hydrogen peroxide (R02204, EC 1.5.3.7). Catalysed by sarcosine oxidase / L-pipecolate oxidase: PIPOX (120246175).
Protein lysine => Procollagen 5-hydroxy-L-lysine. Protein lysine + 2-Oxoglutarate + Oxygen <=> Procollagen 5-hydroxy-L-lysine + Succinate + CO2 (R03376, EC 1.14.11.4). Catalysed by procollagen-lysine,2-oxoglutarate 5-dioxygenase 1: PLOD1 (120226658); procollagen-lysine,2-oxoglutarate 5-dioxygenase 2: PLOD2 (120219644); lysyl hydroxylase/galactosyltransferase/glucosyltransferase: PLOD3 (120239329).
Procollagen 5-hydroxy-L-lysine => 5-(D-Galactosyloxy)-L-lysine-procollagen. UDP-alpha-D-galactose + Procollagen 5-hydroxy-L-lysine <=> UDP + 5-(D-Galactosyloxy)-L-lysine-procollagen (R03380, EC 2.4.1.50). Catalysed by collagen beta-1,O-galactosyltransferase: COLGALT1 (120239197), COLGALT2 (120245826); lysyl hydroxylase/galactosyltransferase/glucosyltransferase: PLOD3.
L-Hydroxylysine => 5-Phosphooxy-L-lysine. GTP + L-Hydroxylysine <=> GDP + 5-Phosphooxy-L-lysine (R03378, EC 2.7.1.81). Catalysed by hydroxylysine kinase: HYKK (120220146).
5-Phosphooxy-L-lysine => L-2-Aminoadipate 6-semialdehyde. 5-Phosphooxy-L-lysine + H2O <=> L-2-Aminoadipate 6-semialdehyde + Ammonia + Orthophosphate (R10270, EC 4.2.3.134). Catalysed by 5-phosphonooxy-L-lysine phospho-lyase: PHYKPL (120246965).
Protein lysine => Protein N6-methyl-L-lysine. Protein lysine + S-Adenosyl-L-methionine <=> Protein N6-methyl-L-lysine + S-Adenosyl-L-homocysteine (R03875, EC 2.1.1.354, 2.1.1.355, 2.1.1.356, 2.1.1.357, 2.1.1.359, 2.1.1.360, 2.1.1.361, 2.1.1.364, 2.1.1.367, 2.1.1.370, 2.1.1.371, 2.1.1.60). Catalysed by [histone H3]-lysine9 N-methyltransferase (ecotropic virus integration site 1 protein): MECOM (120234625); [histone H3]-lysine4 N-trimethyltransferase ASH1L: ASH1L (120244733); [histone H3]-lysine4 N-trimethyltransferase MLL1: KMT2A (120230018); [histone H3]-lysine4 N-trimethyltransferase MLL2: KMT2D (120223002); [histone H3]-lysine4 N-trimethyltransferase MLL3: KMT2C (120230926); [histone H3]-lysine4 N-trimethyltransferase MLL5: KMT2E (120243583); [histone H3]-lysine9 N-trimethyltransferase SUV39H: SUV39H1 (120221011), SUV39H2 (120236934); [histone H3]-lysine9 N-trimethyltransferase EHMT: EHMT2 (120221909), EHMT1 (120222801); [histone H3]-lysine4 N-trimethyltransferase SETD1: SETD1A (120242216), SETD1B (120243585); [histone H3]-lysine36 N-trimethyltransferase: SETD2 (120229315); [histone H3]-lysine36 N-dimethyltransferase NSD2: NSD2 (120231802); [histone H3]-lysine4 N-dimethyltransferase / [histone H3]-lysine27 N-dimethyltransferase: NSD3 (120238666); [histone H3]-lysine4/36 N-trimethyltransferase SMYD: SMYD3 (120235282), SMYD2 (120243370), SMYD1 (120245530); [histone H3]-lysine79 N-trimethyltransferase: DOT1L (120242313); [histone H4]-lysine20 N-methyltransferase SETD8: KMT5A (120236767); [histone H3]-lysine27 N-trimethyltransferase EZH2: EZH2 (120246406); [histone H3]-lysine4 N-methyltransferase: SETD7 (120243120); [histone H3]-lysine9 N-trimethyltransferase PRDM2: PRDM2 (120229745); [histone H3]-lysine36 N-dimethyltransferase SETMAR: 120237123; [histone H3]-lysine4 N-trimethyltransferase MLL4: KMT2B (120243477); [histone H3]-lysine36 N-dimethyltransferase NSD1: NSD1 (120236753); [histone H3]-lysine27 N-trimethyltransferase EZH1: EZH1 (120248460); [histone H3]-lysine9 N-trimethyltransferase SETDB2: 120245213; calmodulin-lysine N-methyltransferase: CAMKMT (120232005); [histone H4]-lysine20 N-methyltransferase PRDM6: PRDM6 (120246097); [histone H3]-lysine4 N-trimethyltransferase PRDM7/9: 120227657; [histone H3]-lysine9 N-methyltransferase: PRDM16 (120242521).
Protein N6-methyl-L-lysine => Protein N6,N6-dimethyl-L-lysine. S-Adenosyl-L-methionine + Protein N6-methyl-L-lysine <=> S-Adenosyl-L-homocysteine + Protein N6,N6-dimethyl-L-lysine (R04866, EC 2.1.1.354, 2.1.1.355, 2.1.1.356, 2.1.1.357, 2.1.1.359, 2.1.1.360, 2.1.1.362, 2.1.1.370, 2.1.1.371, 2.1.1.60). Catalysed by [histone H3]-lysine4 N-trimethyltransferase ASH1L: ASH1L; [histone H3]-lysine4 N-trimethyltransferase MLL1: KMT2A; [histone H3]-lysine4 N-trimethyltransferase MLL2: KMT2D; [histone H3]-lysine4 N-trimethyltransferase MLL3: KMT2C; [histone H3]-lysine4 N-trimethyltransferase MLL5: KMT2E; [histone H3]-lysine9 N-trimethyltransferase SUV39H: SUV39H1, SUV39H2; [histone H3]-lysine9 N-trimethyltransferase EHMT: EHMT2, EHMT1; [histone H3]-lysine4 N-trimethyltransferase SETD1: SETD1A, SETD1B; [histone H3]-lysine36 N-trimethyltransferase: SETD2; [histone H3]-lysine36 N-dimethyltransferase NSD2: NSD2; [histone H3]-lysine4 N-dimethyltransferase / [histone H3]-lysine27 N-dimethyltransferase: NSD3; [histone H3]-lysine4/36 N-trimethyltransferase SMYD: SMYD3, SMYD2, SMYD1; [histone H3]-lysine79 N-trimethyltransferase: DOT1L; [histone H4]-N-methyl-L-lysine20 N-methyltransferase: KMT5B (120233920), KMT5C (120239642); [histone H3]-lysine27 N-trimethyltransferase EZH2: EZH2; [histone H3]-lysine9 N-trimethyltransferase PRDM2: PRDM2; [histone H3]-lysine36 N-dimethyltransferase SETMAR: 120237123; [histone H3]-lysine4 N-trimethyltransferase MLL4: KMT2B; [histone H3]-lysine36 N-dimethyltransferase NSD1: NSD1; [histone H3]-lysine27 N-trimethyltransferase EZH1: EZH1; [histone H3]-lysine9 N-trimethyltransferase SETDB2: 120245213; calmodulin-lysine N-methyltransferase: CAMKMT; [histone H3]-lysine4 N-trimethyltransferase PRDM7/9: 120227657.
Protein N6,N6-dimethyl-L-lysine => Protein N6,N6,N6-trimethyl-L-lysine. S-Adenosyl-L-methionine + Protein N6,N6-dimethyl-L-lysine <=> S-Adenosyl-L-homocysteine + Protein N6,N6,N6-trimethyl-L-lysine (R04867, EC 2.1.1.354, 2.1.1.355, 2.1.1.356, 2.1.1.359, 2.1.1.360, 2.1.1.366, 2.1.1.60). Catalysed by [histone H3]-lysine4 N-trimethyltransferase ASH1L: ASH1L; [histone H3]-lysine4 N-trimethyltransferase MLL1: KMT2A; [histone H3]-lysine4 N-trimethyltransferase MLL2: KMT2D; [histone H3]-lysine4 N-trimethyltransferase MLL3: KMT2C; [histone H3]-lysine4 N-trimethyltransferase MLL5: KMT2E; [histone H3]-lysine9 N-trimethyltransferase SUV39H: SUV39H1, SUV39H2; [histone H3]-lysine9 N-trimethyltransferase EHMT: EHMT2, EHMT1; [histone H3]-N6,N6-dimethyl-lysine9 N-methyltransferase: SETDB1 (120241290); [histone H3]-lysine4 N-trimethyltransferase SETD1: SETD1A, SETD1B; [histone H3]-lysine36 N-trimethyltransferase: SETD2; [histone H3]-lysine36 N-dimethyltransferase NSD2: NSD2; [histone H3]-lysine4 N-dimethyltransferase / [histone H3]-lysine27 N-dimethyltransferase: NSD3; [histone H3]-lysine4/36 N-trimethyltransferase SMYD: SMYD3, SMYD2, SMYD1; [histone H3]-lysine79 N-trimethyltransferase: DOT1L; [histone H3]-lysine27 N-trimethyltransferase EZH2: EZH2; [histone H3]-lysine9 N-trimethyltransferase PRDM2: PRDM2; [histone H3]-lysine4 N-trimethyltransferase MLL4: KMT2B; [histone H3]-lysine36 N-dimethyltransferase NSD1: NSD1; [histone H3]-lysine27 N-trimethyltransferase EZH1: EZH1; [histone H3]-lysine9 N-trimethyltransferase SETDB2: 120245213; calmodulin-lysine N-methyltransferase: CAMKMT; [histone H3]-lysine4 N-trimethyltransferase PRDM7/9: 120227657.
N6,N6,N6-Trimethyl-L-lysine => (3S)-3-Hydroxy-N6,N6,N6-trimethyl-L-lysine. N6,N6,N6-Trimethyl-L-lysine + 2-Oxoglutarate + Oxygen <=> (3S)-3-Hydroxy-N6,N6,N6-trimethyl-L-lysine + Succinate + CO2 (R03451, EC 1.14.11.8). Catalysed by trimethyllysine dioxygenase: TMLHE (120227179).
4-Trimethylammoniobutanal => 4-Trimethylammoniobutanoate. 4-Trimethylammoniobutanal + NAD+ + H2O <=> 4-Trimethylammoniobutanoate + NADH + H+ (R03283, EC 1.2.1.3, 1.2.1.47). Catalysed by aldehyde dehydrogenase (NAD+): ALDH3A2 (120228736), ALDH1B1 (120233527), ALDH2 (120238876), ALDH16A1 (120244000); aldehyde dehydrogenase family 9 member A1: ALDH9A1 (120223223); aldehyde dehydrogenase family 7 member A1: ALDH7A1.
4-Trimethylammoniobutanoate => Carnitine. 4-Trimethylammoniobutanoate + 2-Oxoglutarate + Oxygen <=> Carnitine + Succinate + CO2 (R02397, EC 1.14.11.1). Catalysed by gamma-butyrobetaine dioxygenase: BBOX1 (120220101).

Modules complete in this genome:
Lysine degradation, lysine => saccharopine => acetoacetyl-CoA (M00032)
